Organism: Brassica rapa
Source: MapMan bin assignment (PLAZA 5.0)

Genes assigned to this bin (2):
- BraA01t01257Z
- BraA08t33522Z

MapMan bin: RNA biosynthesis > RNA polymerase II-dependent transcription > RNA polymerase-II assembly and nuclear import > nuclear import factor (GPN1/QQT2)
Identifier: 15.3.1.3
Parent bin: RNA biosynthesis > RNA polymerase II-dependent transcription > RNA polymerase-II assembly and nuclear import
